A KEGG organism pathway
Organism: Pseudomonas marginalis (Prokaryotes > Bacteria > other Gammaproteobacteria > Pseudomonas)
The steps and any description are KEGG's general ones. This genome's genes are matched to them by orthology.
Only part of this genome's gene assignments is listed here.

Interactions and regulation (reference wiring, genes placed by orthology):
U0037_28895 [pilI] activates pilH and pilG by phosphorylation.
U0037_08675 [sagS] activates U0037_22235 [hptB] by phosphorylation.
U0037_18865 [barA] activates uvrY by phosphorylation.
flgM inhibits fliA.
csrA represses expression of tagF group (tagF, tssK, tagH, tssA, tssB, tssC, tssG, tssH) and U0037_10445 [pslE].

Genes:
flgM (U0037_23705): negative regulator of flagellin synthesis FlgM [K02398]
fliA (U0037_22155): RNA polymerase sigma factor FliA [K02405]
pilG (U0037_28905): twitching motility two-component system response regulator PilG [K02657]
pilH (U0037_28900): twitching motility two-component system response regulator PilH [K02658]
U0037_28895: chemotaxis protein CheW [K02659]
csrA (U0037_20855): carbon storage regulator [K03563]
csrA (U0037_21705): carbon storage regulator [K03563]
csrA (U0037_23765): carbon storage regulator [K03563]
cpdA (U0037_02485): 3',5'-cyclic-AMP phosphodiesterase [K03651; EC 3.1.4.53]
U0037_18865: response regulator [K07678; EC 2.7.13.3]
uvrY (U0037_10995): two-component system, NarL family, invasion response regulator UvrY [K07689]
tagF (U0037_30200): type VI secretion system protein ImpM [K11890]
tssK (U0037_30215): type VI secretion system protein ImpJ [K11893]
tssG (U0037_30260): type VI secretion system protein ImpH [K11895]
tssC (U0037_17730): type VI secretion system protein ImpC [K11900]
tssC (U0037_30240): type VI secretion system protein ImpC [K11900]
tssB (U0037_17735): type VI secretion system protein ImpB [K11901]
tssB (U0037_30235): type VI secretion system protein ImpB [K11901]
tssA (U0037_30230): type VI secretion system protein ImpA [K11902]
tssH (U0037_30265): type VI secretion system protein VasG [K11907]
tagH (U0037_30225): type VI secretion system protein [K11913]
U0037_08675: response regulator [K20973; EC 2.7.13.3]
U0037_22235: Hpt domain-containing protein [K20976]
U0037_10445: exopolysaccharide transport family protein [K20998]

The pathway described above: Biofilm formation - Pseudomonas aeruginosa - Pseudomonas marginalis
KEGG pathway pmab02025
Class: Cellular Processes > Cellular community - prokaryotes

Surface colonization and subsequent biofilm formation and development provide numerous advantages to microorganisms. The main key actors relevant in the regulation of biofilm formation by Pseudomonas aeruginosa include cAMP/Vfr signaling, quorum sensing (QS) systems, Gac/Rsm pathway, and c-di-GMP signaling. cAMP/Vfr signaling regulates the transcription of hundreds of genes encoding diverse virulence factors, including the type 2 secretion system and type 3 secretion system and their associated toxins, type IV pili, and flagella. It is demonstrated that the accumulation of cAMP inhibits the attachment phase of biofilm formation. The QS systems are arranged hierarchically with the las system positively regulating both the rhl and PQS systems. These three QS systems are involved in the regulation of virulence factor production, biofilm maturation, and motility phenotypes. GacS/GacA two-component system is promoting the expression of two small regulatory RNAs, RsmY and RsmZ, which sequester the translational repressor RsmA. Titration of RsmA induces the production of sessile and biofilm determinants, whereas free RsmA leads to a planktonic and more virulent lifestyle. c-di-GMP is a ubiquitous bacterial second messenger. Synthesis and degradation of c-di-GMP is facilitated by diguanylate cyclases (DGC) and phosphodiesterases (PDE). High intracellular levels of c-di-GMP evoke the processes leading to the production of biofilm matrix, while a decrease in its level causes an increase in cell motility and transition into the planktonic forms of growth.
